MapMan bin: Cell cycle organisation > cell cycle control > cyclin-dependent regulation > cyclin activities > cyclin (CYCT)
Species: Actinidia chinensis
Database: MapMan bin assignment (PLAZA 5.0)
Identifier: 13.1.1.1.9
Parent bin: Cell cycle organisation > cell cycle control > cyclin-dependent regulation > cyclin activities

Genes assigned to this bin (4):
Actinidia09674, Actinidia15358, Actinidia22517, Actinidia37120
